Pathway: Arginine biosynthesis - Blastomyces gilchristii
KEGG pathway bgh00220
Organism: Blastomyces gilchristii (Eukaryotes > Fungi > Ascomycetes > Eurotiomycetes)
Projected from a reference pathway through KEGG orthologs, so not all of it need apply to this organism.
Class: Metabolism > Amino acid metabolism

[Ornithine biosynthesis, glutamate => ornithine (module M00028, complete in this genome)]
1. L-Glutamate => N-Acetyl-L-glutamate. Acetyl-CoA + L-Glutamate <=> CoA + N-Acetyl-L-glutamate (R00259, EC 2.3.1.1). Catalysed by amino-acid N-acetyltransferase: BDBG_00643; glutamate N-acetyltransferase / amino-acid N-acetyltransferase: BDBG_08504.
2. N-Acetyl-L-glutamate => N-Acetyl-L-glutamate 5-phosphate. ATP + N-Acetyl-L-glutamate <=> ADP + N-Acetyl-L-glutamate 5-phosphate (R02649, EC 2.7.2.8). Catalysed by N-acetyl-gamma-glutamyl-phosphate reductase / acetylglutamate kinase: BDBG_08554.
3. N-Acetyl-L-glutamate 5-phosphate => N-Acetyl-L-glutamate 5-semialdehyde. N-Acetyl-L-glutamate 5-semialdehyde + Orthophosphate + NADP+ <=> N-Acetyl-L-glutamate 5-phosphate + NADPH + H+ (R03443, EC 1.2.1.38). Catalysed by N-acetyl-gamma-glutamyl-phosphate reductase / acetylglutamate kinase: BDBG_08554.
4. N-Acetyl-L-glutamate 5-semialdehyde => N-Acetylornithine. N-Acetylornithine + 2-Oxoglutarate <=> N-Acetyl-L-glutamate 5-semialdehyde + L-Glutamate (R02283, EC 2.6.1.11). Catalysed by acetylornithine aminotransferase: BDBG_05571.
5. N-Acetylornithine => L-Ornithine. N-Acetylornithine + H2O <=> Acetate + L-Ornithine (R00669, EC 3.5.1.16). Catalysed by acetylornithine deacetylase: BDBG_01803. Alternatively: N-Acetylornithine + L-Glutamate <=> L-Ornithine + N-Acetyl-L-glutamate (R02282, EC 2.3.1.35). Catalysed by glutamate N-acetyltransferase / amino-acid N-acetyltransferase: BDBG_08504.

[Arginine biosynthesis, ornithine => arginine (module M00844, complete in this genome)]
1. Carbamoyl phosphate + L-Ornithine => L-Citrulline. Carbamoyl phosphate + L-Ornithine <=> Orthophosphate + L-Citrulline (R01398, EC 2.1.3.3). Catalysed by ornithine carbamoyltransferase: BDBG_02631.
2. L-Citrulline + L-Aspartate => N-(L-Arginino)succinate. ATP + L-Citrulline + L-Aspartate <=> AMP + Diphosphate + N-(L-Arginino)succinate (R01954, EC 6.3.4.5). Catalysed by argininosuccinate synthase: BDBG_02982.
3. N-(L-Arginino)succinate => L-Arginine + Fumarate. N-(L-Arginino)succinate <=> Fumarate + L-Arginine (R01086, EC 4.3.2.1). Catalysed by argininosuccinate lyase: BDBG_07382.

[Ornithine-ammonia cycle (module M00978, partly present)]
1. Ammonia => L-Glutamine. ATP + L-Glutamate + Ammonia <=> ADP + Orthophosphate + L-Glutamine (R00253, EC 6.3.1.2). Catalysed by glutamine synthetase: BDBG_02216, BDBG_17789.
2. L-Glutamine => Carbamoyl phosphate. 2 ATP + L-Glutamine + HCO3- + H2O <=> 2 ADP + Orthophosphate + L-Glutamate + Carbamoyl phosphate (R00575, EC 6.3.5.5). Catalysed by carbamoyl-phosphate synthase large subunit: BDBG_04430; carbamoyl-phosphate synthase small subunit: BDBG_03853; carbamoyl-phosphate synthase / aspartate carbamoyltransferase: BDBG_01634.
3. Carbamoyl phosphate => L-Citrulline. Reaction R01398 (BDBG_02631), as in step 1 of module M00844.
4. L-Citrulline => N-(L-Arginino)succinate. Reaction R01954 (BDBG_02982), as in step 2 of module M00844.
5. N-(L-Arginino)succinate => L-Arginine. Reaction R01086 (BDBG_07382), as in step 3 of module M00844.
6. L-Arginine => CO2 + Ammonia. Reaction R13308. No gene is listed for this step.

[Further reactions]
  N-Acetyl-L-citrulline => L-Citrulline. N-Acetyl-L-citrulline + H2O <=> Acetate + L-Citrulline (R09107, EC 3.5.1.16). Catalysed by acetylornithine deacetylase: BDBG_01803.
  L-Arginine => L-Ornithine + Urea. L-Arginine + H2O <=> L-Ornithine + Urea (R00551, EC 3.5.3.1). Catalysed by arginase: BDBG_06295.
  L-Glutamate <=> Ammonia. L-Glutamate + NAD+ + H2O <=> 2-Oxoglutarate + Ammonia + NADH + H+ (R00243, EC 1.4.1.2). Catalysed by glutamate dehydrogenase: BDBG_05413.
  L-Glutamate <=> Ammonia. L-Glutamate + NADP+ + H2O <=> 2-Oxoglutarate + Ammonia + NADPH + H+ (R00248, EC 1.4.1.4). Catalysed by glutamate dehydrogenase (NADP+): BDBG_04858.
  L-Glutamine => Ammonia. L-Glutamine + H2O <=> L-Glutamate + Ammonia (R00256, EC 6.3.5.5). Catalysed by carbamoyl-phosphate synthase large subunit: BDBG_04430; carbamoyl-phosphate synthase small subunit: BDBG_03853; carbamoyl-phosphate synthase / aspartate carbamoyltransferase: BDBG_01634.
  Urea => Ammonia + HCO3-. Urea + 2 H2O <=> HCO3- + 2 Ammonia (R13420, EC 3.5.1.5). Catalysed by urease: BDBG_05363.
  2-Oxoglutarate => L-Glutamate. L-Alanine + 2-Oxoglutarate <=> Pyruvate + L-Glutamate (R00258, EC 2.6.1.2). Catalysed by alanine transaminase: BDBG_04370.
  2-Oxoglutarate => L-Glutamate. L-Aspartate + 2-Oxoglutarate <=> Oxaloacetate + L-Glutamate (R00355, EC 2.6.1.1). Catalysed by aspartate aminotransferase, cytoplasmic: BDBG_05525, BDBG_06958; aspartate aminotransferase, mitochondrial: BDBG_02317.

[Compounds on the reference map, across all species]
CO2; Ammonia; L-Glutamate; 2-Oxoglutarate; L-Aspartate; L-Arginine; L-Glutamine; L-Ornithine; Urea; Fumarate; Carbamoyl phosphate; HCO3-; L-Citrulline; N-Acetylornithine; N-Acetyl-L-glutamate; Urea-1-carboxylate; N-Acetyl-L-glutamate 5-semialdehyde; N-(L-Arginino)succinate; N-Acetyl-L-glutamate 5-phosphate; N-Acetyl-L-citrulline; LysW-L-glutamate; LysW-L-glutamyl 5-phosphate; LysW-L-glutamate 5-semialdehyde; LysW-L-ornithine

[Modules complete in this genome]
  Ornithine biosynthesis, glutamate => ornithine (M00028)
  Arginine biosynthesis, ornithine => arginine (M00844)

[Related pathways]
  Citrate cycle (TCA cycle); Pyrimidine metabolism; Alanine, aspartate and glutamate metabolism; Arginine and proline metabolism; D-Amino acid metabolism; Nitrogen metabolism
